A KEGG organism pathway
Organism: Pantoea alhagi (Prokaryotes > Bacteria > Enterobacteria > Pantoea)
Derived from the reference map by orthology, which does not show that the pathway is active here.

Reactions
* UDP-N-acetyl-alpha-D-glucosamine => UDP-N-acetyl-3-(1-carboxyvinyl)-D-glucosamine. Phosphoenolpyruvate + UDP-N-acetyl-alpha-D-glucosamine <=> UDP-N-acetyl-3-(1-carboxyvinyl)-D-glucosamine + Orthophosphate (R00660, EC 2.5.1.7). Catalysed by UDP-N-acetylglucosamine 1-carboxyvinyltransferase: B1H58_05105.
* UDP-N-acetyl-3-(1-carboxyvinyl)-D-glucosamine => UDP-N-acetylmuramate. UDP-N-acetylmuramate + NAD+ <=> UDP-N-acetyl-3-(1-carboxyvinyl)-D-glucosamine + NADH + H+ (R03191, EC 1.3.1.98). Catalysed by UDP-N-acetylmuramate dehydrogenase: B1H58_08870.
* UDP-N-acetylmuramate => UDP-N-acetylmuramoyl-L-alanine. ATP + UDP-N-acetylmuramate + L-Alanine <=> ADP + Orthophosphate + UDP-N-acetylmuramoyl-L-alanine (R03193, EC 6.3.2.8). Catalysed by UDP-N-acetylmuramate--alanine ligase: B1H58_03520.
* UDP-N-acetylmuramoyl-L-alanine => UDP-N-acetylmuramoyl-L-alanyl-D-glutamate. ATP + UDP-N-acetylmuramoyl-L-alanine + D-Glutamate <=> ADP + Orthophosphate + UDP-N-acetylmuramoyl-L-alanyl-D-glutamate (R02783, EC 6.3.2.9). Catalysed by UDP-N-acetylmuramoylalanine--D-glutamate ligase: B1H58_03535.
* UDP-N-acetylmuramoyl-L-alanyl-gamma-D-glutamyl-L-lysine + D-Alanyl-D-alanine => UDPMurNAc(oyl-L-Ala-D-gamma-Glu-L-Lys-D-Ala-D-Ala). ATP + UDP-N-acetylmuramoyl-L-alanyl-gamma-D-glutamyl-L-lysine + D-Alanyl-D-alanine <=> ADP + Orthophosphate + UDPMurNAc(oyl-L-Ala-D-gamma-Glu-L-Lys-D-Ala-D-Ala) (R04573, EC 6.3.2.10). Catalysed by UDP-N-acetylmuramoyl-tripeptide--D-alanyl-D-alanine ligase: B1H58_03545.
* UDPMurNAc(oyl-L-Ala-D-gamma-Glu-L-Lys-D-Ala-D-Ala) + di-trans,poly-cis-Undecaprenyl phosphate => MurAc(oyl-L-Ala-D-gamma-Glu-L-Lys-D-Ala-D-Ala)-diphospho-undecaprenol. UDPMurNAc(oyl-L-Ala-D-gamma-Glu-L-Lys-D-Ala-D-Ala) + di-trans,poly-cis-Undecaprenyl phosphate <=> UMP + MurAc(oyl-L-Ala-D-gamma-Glu-L-Lys-D-Ala-D-Ala)-diphospho-undecaprenol (R05629, EC 2.7.8.13). Catalysed by phospho-N-acetylmuramoyl-pentapeptide-transferase: B1H58_03540.
* MurAc(oyl-L-Ala-D-gamma-Glu-L-Lys-D-Ala-D-Ala)-diphospho-undecaprenol => Undecaprenyl-diphospho-N-acetylmuramoyl-(N-acetylglucosamine)-L-alanyl-gamma-D-glutamyl-L-lysyl-D-alanyl-D-alanine. MurAc(oyl-L-Ala-D-gamma-Glu-L-Lys-D-Ala-D-Ala)-diphospho-undecaprenol + UDP-N-acetyl-alpha-D-glucosamine <=> Undecaprenyl-diphospho-N-acetylmuramoyl-(N-acetylglucosamine)-L-alanyl-gamma-D-glutamyl-L-lysyl-D-alanyl-D-alanine + UDP (R05662, EC 2.4.1.227). Catalysed by UDP-N-acetylglucosamine--N-acetylmuramyl-(pentapeptide) pyrophosphoryl-undecaprenol N-acetylglucosamine transferase: B1H58_03525.
* UDP-N-acetylmuramoyl-L-alanyl-D-glutamate => UDP-N-acetylmuramoyl-L-alanyl-gamma-D-glutamyl-meso-2,6-diaminopimelate. ATP + UDP-N-acetylmuramoyl-L-alanyl-D-glutamate + meso-2,6-Diaminoheptanedioate <=> ADP + Orthophosphate + UDP-N-acetylmuramoyl-L-alanyl-gamma-D-glutamyl-meso-2,6-diaminopimelate (R02788, EC 6.3.2.13). Catalysed by UDP-N-acetylmuramoyl-L-alanyl-D-glutamate--2,6-diaminopimelate ligase: B1H58_03550.
* UDP-N-acetylmuramoyl-L-alanyl-gamma-D-glutamyl-meso-2,6-diaminopimelate + D-Alanyl-D-alanine => UDP-N-acetylmuramoyl-L-alanyl-D-glutamyl-6-carboxy-L-lysyl-D-alanyl-D-alanine. ATP + UDP-N-acetylmuramoyl-L-alanyl-gamma-D-glutamyl-meso-2,6-diaminopimelate + D-Alanyl-D-alanine <=> ADP + Orthophosphate + UDP-N-acetylmuramoyl-L-alanyl-D-glutamyl-6-carboxy-L-lysyl-D-alanyl-D-alanine (R04617, EC 6.3.2.10). Catalysed by UDP-N-acetylmuramoyl-tripeptide--D-alanyl-D-alanine ligase: B1H58_03545.
* UDP-N-acetylmuramoyl-L-alanyl-D-glutamyl-6-carboxy-L-lysyl-D-alanyl-D-alanine + di-trans,poly-cis-Undecaprenyl phosphate => Undecaprenyl-diphospho-N-acetylmuramoyl-L-alanyl-D-glutamyl-meso-2,6-diaminopimeloyl-D-alanyl-D-alanine. UDP-N-acetylmuramoyl-L-alanyl-D-glutamyl-6-carboxy-L-lysyl-D-alanyl-D-alanine + di-trans,poly-cis-Undecaprenyl phosphate <=> UMP + Undecaprenyl-diphospho-N-acetylmuramoyl-L-alanyl-D-glutamyl-meso-2,6-diaminopimeloyl-D-alanyl-D-alanine (R05630, EC 2.7.8.13). Catalysed by phospho-N-acetylmuramoyl-pentapeptide-transferase: B1H58_03540.
* Undecaprenyl-diphospho-N-acetylmuramoyl-L-alanyl-D-glutamyl-meso-2,6-diaminopimeloyl-D-alanyl-D-alanine => Undecaprenyl-diphospho-N-acetylmuramoyl-(N-acetylglucosamine)-L-alanyl-D-glutamyl-meso-2,6-diaminopimeloyl-D-alanyl-D-alanine. Undecaprenyl-diphospho-N-acetylmuramoyl-L-alanyl-D-glutamyl-meso-2,6-diaminopimeloyl-D-alanyl-D-alanine + UDP-N-acetyl-alpha-D-glucosamine <=> Undecaprenyl-diphospho-N-acetylmuramoyl-(N-acetylglucosamine)-L-alanyl-D-glutamyl-meso-2,6-diaminopimeloyl-D-alanyl-D-alanine + UDP (R05032, EC 2.4.1.227). Catalysed by UDP-N-acetylglucosamine--N-acetylmuramyl-(pentapeptide) pyrophosphoryl-undecaprenol N-acetylglucosamine transferase: B1H58_03525.
* UDP-N-acetyl-3-(1-carboxyvinyl)-D-glucosamine => UDP-N-acetylmuramate. UDP-N-acetylmuramate + NADP+ <=> UDP-N-acetyl-3-(1-carboxyvinyl)-D-glucosamine + NADPH + H+ (R03192, EC 1.3.1.98). Catalysed by UDP-N-acetylmuramate dehydrogenase: B1H58_08870.
* D-Alanine <=> D-Alanyl-D-alanine. ATP + 2 D-Alanine <=> ADP + Orthophosphate + D-Alanyl-D-alanine (R01150, EC 6.3.2.4). Catalysed by D-alanine-D-alanine ligase: ddl (B1H58_03515).
* trans,trans-Farnesyl diphosphate => di-trans,poly-cis-Undecaprenyl diphosphate. trans,trans-Farnesyl diphosphate + 8 Isopentenyl diphosphate <=> di-trans,poly-cis-Undecaprenyl diphosphate + 8 Diphosphate (R06447, EC 2.5.1.31). Catalysed by undecaprenyl diphosphate synthase: B1H58_03050.
* di-trans,poly-cis-Undecaprenyl diphosphate => di-trans,poly-cis-Undecaprenyl phosphate. di-trans,poly-cis-Undecaprenyl diphosphate + H2O <=> di-trans,poly-cis-Undecaprenyl phosphate + Orthophosphate (R05627, EC 3.6.1.27). Catalysed by undecaprenyl-diphosphatase: B1H58_10445; undecaprenyl-diphosphatase: B1H58_00445.

Other genes on the map
* B1H58_05195: monofunctional biosynthetic peptidoglycan transglycosylase [K03814; EC 2.4.99.28]
* B1H58_05935: carboxypeptidase/penicillin-binding protein 1A [K05366; EC 2.4.99.28, 3.4.16.4]
* B1H58_03165: penicillin-binding protein 1B [K05365; EC 2.4.99.28, 3.4.16.4]
* B1H58_12495: penicillin-binding protein 1C [K05367; EC 2.4.99.28]
* B1H58_01405: penicillin-binding protein 2 [K05515; EC 3.4.16.4]
* B1H58_11220: peptidoglycan synthase [K03587; EC 3.4.16.4]
* B1H58_03555: peptidoglycan glycosyltransferase FtsI [K03587; EC 3.4.16.4]
* B1H58_14770: serine-type D-Ala-D-Ala carboxypeptidase [K07258; EC 3.4.16.4]
* B1H58_00455: serine-type D-Ala-D-Ala carboxypeptidase [K07258; EC 3.4.16.4]
* B1H58_01420: serine-type D-Ala-D-Ala carboxypeptidase [K07258; EC 3.4.16.4]
* B1H58_05065: serine-type D-Ala-D-Ala carboxypeptidase [K07259; EC 3.4.16.4, 3.4.21.-]

Compounds on the reference map, across all species
UDP-N-acetyl-alpha-D-glucosamine; D-Alanine; trans,trans-Farnesyl diphosphate; UDP-N-acetylmuramoyl-L-alanyl-D-glutamate; D-Alanyl-D-alanine; UDP-N-acetylmuramate; UDP-N-acetylmuramoyl-L-alanine; di-trans,poly-cis-Undecaprenyl diphosphate; UDP-N-acetyl-3-(1-carboxyvinyl)-D-glucosamine; UDPMurNAc(oyl-L-Ala-D-gamma-Glu-L-Lys-D-Ala-D-Ala); MurAc(oyl-L-Ala-D-gamma-Glu-L-Lys-D-Ala-D-Ala)-diphospho-undecaprenol; UDP-N-acetylmuramoyl-L-alanyl-gamma-D-glutamyl-meso-2,6-diaminopimelate; UDP-N-acetylmuramoyl-L-alanyl-D-glutamyl-6-carboxy-L-lysyl-D-alanyl-D-alanine; UDP-N-acetylmuramoyl-L-alanyl-gamma-D-glutamyl-L-lysine; Undecaprenyl-diphospho-N-acetylmuramoyl-(N-acetylglucosamine)-L-alanyl-gamma-D-glutamyl-L-lysyl-D-alanyl-D-alanine; Undecaprenyl-diphospho-N-acetylmuramoyl-(N-acetylglucosamine)-L-alanyl-D-isoglutaminyl-L-lysyl-D-alanyl-D-alanine; Undecaprenyl-diphospho-N-acetylmuramoyl-(N-acetylglucosamine)-L-alanyl-D-isoglutaminyl-L-lysyl-(glycyl)5-D-alanyl-D-alanine; Crosslinked peptidoglycan; Undecaprenyl-diphospho-N-acetylmuramoyl-L-alanyl-D-glutamyl-meso-2,6-diaminopimeloyl-D-alanyl-D-alanine; Undecaprenyl-diphospho-N-acetylmuramoyl-(N-acetylglucosamine)-L-alanyl-D-glutamyl-meso-2,6-diaminopimeloyl-D-alanyl-D-alanine; Undecaprenyl-diphospho-N-acetylmuramoyl-(N-acetylglucosamine)-L-alanyl-D-isoglutaminyl-L-lysyl-(glycyl)-D-alanyl-D-alanine; Undecaprenyl-diphospho-N-acetylmuramoyl-(N-acetylglucosamine)-L-alanyl-D-isoglutaminyl-L-lysyl-(glycyl)3-D-alanyl-D-alanine; Undecaprenyl-diphospho-N-acetylmuramoyl-(N-acetylglucosamine)-L-alanyl-gamma-D-glutamyl-L-lysyl-(L-alanyl-L-alanyl)-D-alanyl-D-alanine; Undecaprenyl-diphospho-N-acetylmuramoyl-(N-acetylglucosamine)-L-alanyl-gamma-D-glutamyl-L-lysyl-(L-alanyl)-D-alanyl-D-alanine; di-trans,poly-cis-Undecaprenyl phosphate; di-trans,poly-cis-Undecaprenol; UDP-N-acetyl-alpha-D-muramoyl-L-alanyl-L-glutamate

This pathway is Peptidoglycan biosynthesis - Pantoea alhagi.
KEGG pathway palh00550
Class: Metabolism > Glycan biosynthesis and metabolism

Peptidoglycan is a macromolecule made of long aminosugar strands cross-linked by short peptides. It forms the cell wall in bacteria surrounding the cytoplasmic membrane. The glycan strands are typically comprised of repeating N-acetylglucosamine (GlcNAc) and N-acetylmuramic acid (MurNAc) disaccharides. Each MurNAc is linked to a peptide of three to five amino acid residues. Disaccharide subunits are first assembled on the cytoplasmic side of the bacterial membrane on a polyisoprenoid anchor (lipid I and II). Polymerization of disaccharide subunits by transglycosylases and cross-linking of glycan strands by transpeptidases occur on the other side of the membrane. Bacterial cell wall biosynthesis inhibitors form a major class of antibiotics.

Related pathways
* D-Amino acid metabolism; Amino sugar and nucleotide sugar metabolism; Terpenoid backbone biosynthesis
